Clusters of the STRING functional association network
Organism: Rossellomorea marisflavi

Mixed, incl. Cell death, and DNA topoisomerase III: GCA_900166615_00184, AF331_20155, AF331_20150, GCA_900166615_03267, AF331_05090, AF331_05085, AF331_05075, AF331_05070, AF331_00465, yjjX, AF331_00455, AF331_00450
Cell death: GCA_900166615_00184, AF331_20155, AF331_20150, AF331_05075, AF331_05070
Mixed, incl. Inorganic diphosphatase activity, and HPr(Ser) kinase/phosphorylase-like, N-terminal domain superfamily: AF331_15715, ppaC, AF331_15730, AF331_00770, AF331_00765
Mixed, incl. Prohibitin homologues, and Inorganic anion transmembrane transporter activity: GCA_900166615_01036, GCA_900166615_01037, GCA_900166615_01038, GCA_900166615_01039, AF331_14375, AF331_14365, AF331_14360, AF331_10280, AF331_10265, AF331_05660, AF331_05655, AF331_05650, AF331_04335, AF331_01960, AF331_01955, AF331_01950, AF331_01945, AF331_01935, AF331_00840, AF331_00835
Mostly uncharacterized, incl. Extracellular matrix, and Band 7 domain: GCA_900166615_01036, GCA_900166615_01037, GCA_900166615_01038, GCA_900166615_01039, AF331_14375, AF331_14365, AF331_14360, AF331_10280, AF331_10265, AF331_05660, AF331_05655, AF331_05650
Mixed, incl. Extracellular matrix, and Band 7 domain: AF331_14360, AF331_10265, AF331_05660, AF331_05655, AF331_05650
Mixed, incl. Beta-lactamase activity, and ABC-transporter extension domain: GCA_900166615_01036, GCA_900166615_01037, GCA_900166615_01038, GCA_900166615_01039, AF331_14375, AF331_14365
Mixed, incl. Na+/Pi-cotransporter, and Aspartyl/glutamyl-tRNA amidotransferase subunit B-like: AF331_01960, AF331_01955, AF331_01950, AF331_01945, AF331_01935
Mixed, incl. TPR repeat, and MPN domain: GCA_900166615_00486, AF331_18115, GCA_900166615_00766, GCA_900166615_01419, AF331_16220, AF331_08870, AF331_08095, AF331_06100, spoVK, AF331_05145
Mixed, incl. ABC-type polyamine transporter activity, and Bacterial extracellular solute-binding protein: AF331_19125, potA, AF331_19115, AF331_09370, AF331_09375, AF331_09380, AF331_09385, AF331_09390, AF331_09710, AF331_09715, AF331_09720, AF331_09725, GCA_900166615_00672, AF331_09735, AF331_09740, AF331_14630, AF331_14625, AF331_14620, AF331_14615, AF331_14610, ade, AF331_13615, AF331_13610, AF331_13605, AF331_12710, AF331_12700, GCA_900166615_01361, GCA_900166615_01362, GCA_900166615_01363, GCA_900166615_01364, AF331_15630, AF331_15635, AF331_15640, AF331_15645, AF331_16695, AF331_16700
Mixed, incl. ABC-type polyamine transporter activity, and Bacterial extracellular solute-binding protein: AF331_19125, potA, AF331_19115, AF331_09710, AF331_09715, AF331_09720, AF331_09725, GCA_900166615_00672, AF331_09735, AF331_09740, AF331_14630, AF331_14625, AF331_14620, AF331_14615, AF331_14610, ade, AF331_13615, AF331_13610, AF331_13605, AF331_12710, AF331_12700, GCA_900166615_01361, GCA_900166615_01362, GCA_900166615_01363, GCA_900166615_01364, AF331_15630, AF331_15635, AF331_15640, AF331_15645
Mixed, incl. ABC-type polyamine transporter activity, and Ferric binding protein: AF331_19125, potA, AF331_19115, AF331_09710, AF331_09715, AF331_09720, AF331_09725, GCA_900166615_00672, AF331_09735, AF331_09740, AF331_14630, AF331_14625, AF331_14620, AF331_14615, AF331_14610, ade, AF331_13615, AF331_13610, AF331_13605, AF331_15630, AF331_15635, AF331_15640, AF331_15645
Mixed, incl. tRNA synthetases class II (A), and Protein alkylation: GCA_900166615_00486, AF331_18115, GCA_900166615_01419, AF331_08870, AF331_05145
Mixed, incl. Polyamine transport, and Ferric binding protein: AF331_19125, potA, AF331_19115, AF331_14630, AF331_14625, AF331_14620, AF331_14615, AF331_14610, ade, AF331_13615, AF331_13610, AF331_13605, AF331_15630, AF331_15635, AF331_15640, AF331_15645
Ferric binding protein, and Transport-associated OB, type 2: AF331_19125, potA, AF331_19115, AF331_13615, AF331_13610, AF331_13605
Mixed, incl. Polyamine transport, and Adenine deaminase: AF331_14630, AF331_14625, AF331_14620, AF331_14615, AF331_14610, ade
Mixed, incl. ABC-type polyamine transporter activity, and ATP-binding cassette (ABC) transporter complex, substrate-binding subunit-containing: AF331_09715, AF331_09720, AF331_09725, GCA_900166615_00672, AF331_09735, AF331_09740
Mixed, incl. TOBE domain, and Xenobiotic transport: AF331_12700, GCA_900166615_01361, GCA_900166615_01362, GCA_900166615_01363, GCA_900166615_01364
Glycine betaine transport, and ABC-type glycine betaine transport system, substrate-binding domain: AF331_09375, AF331_09380, AF331_09385, AF331_09390, AF331_16695, AF331_16700
Heme biosynthetic process, and Sulfate assimilation: AF331_19685, cysA, AF331_14125, AF331_14120, AF331_14115, hemL, AF331_08520, hemE, hemH, AF331_08385, AF331_05500, AF331_04685, GCA_900166615_03352, GCA_900166615_03353, AF331_04675, cobA, AF331_04665, AF331_04660, cysC, sat, AF331_04645, cysH, AF331_04635, AF331_01885, hemL-2, hemB, AF331_01230, hemC, AF331_01220, hemA, GCA_900166615_04129
Mixed, incl. Sulfate assimilation, and Sulfate transport: cysA, AF331_14125, AF331_14120, AF331_14115, AF331_04685, GCA_900166615_03352, GCA_900166615_03353, AF331_04675, cobA, AF331_04665, AF331_04660, cysC, sat, AF331_04645, cysH, AF331_04635, GCA_900166615_04129
Mixed, incl. Sulfate assimilation, and Siroheme metabolic process: AF331_04685, GCA_900166615_03352, GCA_900166615_03353, AF331_04675, cobA, AF331_04665, AF331_04660, cysC, sat, AF331_04645, cysH, AF331_04635
Sulfate assimilation, and Siroheme metabolic process: GCA_900166615_03353, AF331_04675, cobA, AF331_04660, cysC, sat, cysH
ABC-type sulfate transporter activity, and Sulfate reduction: cysA, AF331_14125, AF331_14120, AF331_14115, GCA_900166615_04129
Porphyrin biosynthesis, and Anaerobic coproporphyrinogen-III oxidase: AF331_19685, hemL, AF331_08520, hemE, hemH, AF331_08385, AF331_05500, AF331_01885, hemL-2, hemB, AF331_01230, hemC, AF331_01220, hemA
Protoporphyrinogen oxidase, and Ferrochelatase activity: AF331_19685, hemE, hemH, AF331_08385, AF331_05500
Protoporphyrinogen IX metabolic process: hemL-2, hemB, AF331_01230, hemC, hemA
Mixed, incl. Ligand-gated channel activity, and ABC-type amino acid transporter activity: AF331_20585, AF331_20580, AF331_20575, GCA_900166615_01085, GCA_900166615_01086, GCA_900166615_01087, GCA_900166615_01088, GCA_900166615_01089, GCA_900166615_01090, AF331_10620, AF331_16890, AF331_08615, AF331_08610, AF331_08605, AF331_02720, AF331_02715, AF331_02710, AF331_01205, AF331_01200, AF331_01195
Ionotropic glutamate receptor, C-terminal, and Amino acid ABC transporter, permease protein, 3-TM domain: AF331_20585, AF331_20580, AF331_20575, AF331_08615, AF331_08610, AF331_08605, AF331_02720, AF331_02715, AF331_02710, AF331_01205, AF331_01200, AF331_01195
Ionotropic glutamate receptor, C-terminal, and Amino acid ABC transporter, permease protein, 3-TM domain: AF331_08615, AF331_08610, AF331_08605, AF331_02720, AF331_02715, AF331_02710
DNA-binding HTH domain, TetR-type, conserved site, and OsmC-like protein: GCA_900166615_01085, GCA_900166615_01086, GCA_900166615_01090, AF331_10620, AF331_16890
Mixed, incl. Sulfur metabolism, and Nitrogen metabolism: AF331_09440, AF331_09445, ssuC, ssuB, AF331_14410, AF331_14405, AF331_11985, AF331_11980, AF331_11970, AF331_11965, GCA_900166615_01502, AF331_17055, AF331_17060, AF331_17065, AF331_17070, AF331_08700, AF331_08695, AF331_08690, AF331_08685, AF331_08680, AF331_08675, AF331_08670, AF331_08665, splB, AF331_05920, AF331_05915, AF331_00300, AF331_00295, AF331_00290, AF331_00285, AF331_00280, AF331_00215, AF331_00210, AF331_00205
Mixed, incl. Sulfur metabolism, and Thiamine diphosphate metabolic process: AF331_09440, AF331_09445, ssuC, ssuB, AF331_11985, AF331_11980, AF331_11970, AF331_11965, GCA_900166615_01502, AF331_17070, AF331_08700, AF331_08695, AF331_08690, AF331_08685, AF331_08680, AF331_08675, AF331_08670, AF331_08665, splB, AF331_00215, AF331_00210, AF331_00205
Mixed, incl. Thiamine diphosphate metabolic process, and Sulfur metabolism: AF331_09440, AF331_09445, ssuC, ssuB, AF331_17070, AF331_08700, AF331_08695, AF331_08690, AF331_08685, AF331_08680, AF331_08675, AF331_08670, AF331_08665, splB, AF331_00215, AF331_00210, AF331_00205
Mixed, incl. SsuA/THI5-like, and MTH1187/YkoF-like: AF331_08690, AF331_08685, AF331_08680, AF331_08675, AF331_08670
Sulfur metabolism, and Glyoxalase-like domain: AF331_09440, AF331_09445, ssuC, ssuB, AF331_17070, AF331_00215, AF331_00210, AF331_00205
Mixed, incl. Protein of unknown function DUF896, and Luciferase-like domain: AF331_11985, AF331_11980, AF331_11970, AF331_11965, GCA_900166615_01502
Mixed, incl. Isoprene biosynthesis, and DNA catabolic process: sigH, AF331_21335, AF331_21340, mrnC, ispF, ispD, AF331_21375, disA, radA, AF331_21390, mcsB, AF331_21400, AF331_21405, AF331_03175, AF331_03170, cmk, AF331_02600, dxs, AF331_02590, xseB, xseA, folD-2, nusB, ispG, ispH, ipk
Nitrogen metabolism, and Resolvase, N-terminal catalytic domain: AF331_14410, AF331_14405, AF331_05920, AF331_05915, AF331_00280
Mixed, incl. Isoprene biosynthesis, and DNA catabolic process: ispF, ispD, AF331_03175, AF331_03170, cmk, AF331_02600, dxs, AF331_02590, xseB, xseA, folD-2, nusB, ispG, ispH, ipk
